# Protein homeostasis > protein quality control > plastidial Hsp70 chaperone system > co-chaperone (Hsp40)

Organism: Manihot esculenta
Source: MapMan bin assignment (MapMan store resource 540)

Genes assigned to this bin (4):
LOC110599731, LOC110599990, LOC110617438, LOC110626609

Identifier: 19.1.4.2
Parent bin: Protein homeostasis > protein quality control > plastidial Hsp70 chaperone system
